Chromatin organisation > nucleosome remodeling
Lupinus albus, MapMan bin assignment (PLAZA 5.0)

Identifier: 12.4
Parent bin: Chromatin organisation
Child terms with annotated genes: Chromatin organisation > nucleosome remodeling > SWI/SNF chromatin remodeling complexes (50); Chromatin organisation > nucleosome remodeling > ISWI chromatin remodeling complexes (27); Chromatin organisation > nucleosome remodeling > INO80 chromatin remodeling complex (12); Chromatin organisation > nucleosome remodeling > SWR1 chromatin remodeling complex (19); Chromatin organisation > nucleosome remodeling > ALC1 chromatin remodeling complex (1); Chromatin organisation > nucleosome remodeling > ETL1 chromatin remodeling complex (1); Chromatin organisation > nucleosome remodeling > CHD chromatin remodeling activities (8); Chromatin organisation > nucleosome remodeling > other chromatin remodeling activities (19)

Chromatin organisation > nucleosome remodeling > SWI/SNF chromatin remodeling complexes (50):
- Lalb_Chr01g0002611
- Lalb_Chr01g0002621
- Lalb_Chr01g0010231
- Lalb_Chr01g0020841
- Lalb_Chr01g0022361
- Lalb_Chr02g0144671
- Lalb_Chr02g0157701
- Lalb_Chr03g0025761
- Lalb_Chr03g0036201
- Lalb_Chr03g0037841
- Lalb_Chr03g0041761
- Lalb_Chr03g0041771
- Lalb_Chr05g0214411
- Lalb_Chr05g0221221
- Lalb_Chr06g0168171
- Lalb_Chr06g0174291
- Lalb_Chr07g0178281
- Lalb_Chr08g0241261
- Lalb_Chr08g0243861
- Lalb_Chr08g0246471
- Lalb_Chr09g0330011
- Lalb_Chr10g0096851
- Lalb_Chr11g0061371
- Lalb_Chr11g0063901
- Lalb_Chr11g0066081
- Lalb_Chr11g0069411
- Lalb_Chr11g0069601
- Lalb_Chr12g0196421
- Lalb_Chr12g0197101
- Lalb_Chr12g0200491
- Lalb_Chr12g0209701
- Lalb_Chr13g0297291
- Lalb_Chr13g0302231
- Lalb_Chr13g0302921
- Lalb_Chr13g0303901
- Lalb_Chr15g0089741
- Lalb_Chr17g0339481
- Lalb_Chr17g0348511
- Lalb_Chr18g0044001
- Lalb_Chr18g0050301
- Lalb_Chr18g0056901
- Lalb_Chr18g0059521
- Lalb_Chr19g0140101
- Lalb_Chr20g0119181
- Lalb_Chr21g0311081
- Lalb_Chr22g0360421
- Lalb_Chr23g0265411
- Lalb_Chr23g0265711
- Lalb_Chr23g0268871
- Lalb_Chr25g0282981

Chromatin organisation > nucleosome remodeling > ISWI chromatin remodeling complexes (27):
- Lalb_Chr01g0004711
- Lalb_Chr03g0024551
- Lalb_Chr03g0027881
- Lalb_Chr03g0041461
- Lalb_Chr03g0041471
- Lalb_Chr04g0253891
- Lalb_Chr07g0194191
- Lalb_Chr08g0232811
- Lalb_Chr08g0236041
- Lalb_Chr11g0064031
- Lalb_Chr12g0196491
- Lalb_Chr12g0202821
- Lalb_Chr13g0296831
- Lalb_Chr13g0298091
- Lalb_Chr15g0089681
- Lalb_Chr16g0384011
- Lalb_Chr17g0343311
- Lalb_Chr18g0055671
- Lalb_Chr18g0059381
- Lalb_Chr19g0125831
- Lalb_Chr19g0125841
- Lalb_Chr19g0139691
- Lalb_Chr20g0121581
- Lalb_Chr21g0317891
- Lalb_Chr21g0317901
- Lalb_Chr23g0265001
- Lalb_Chr23g0276141

Chromatin organisation > nucleosome remodeling > INO80 chromatin remodeling complex (12):
- Lalb_Chr01g0017271
- Lalb_Chr04g0251161
- Lalb_Chr04g0259451
- Lalb_Chr06g0166911
- Lalb_Chr09g0334651
- Lalb_Chr10g0093471
- Lalb_Chr10g0093491
- Lalb_Chr18g0046671
- Lalb_Chr18g0046681
- Lalb_Chr18g0046691
- Lalb_Chr21g0316591
- Lalb_Chr25g0287091

Chromatin organisation > nucleosome remodeling > SWR1 chromatin remodeling complex (19):
Lalb_Chr07g0195271, Lalb_Chr18g0046551, Lalb_Chr18g0050591, Lalb_Chr15g0083281, Lalb_Chr09g0321771, Lalb_Chr21g0319411, Lalb_Chr05g0222631, Lalb_Chr04g0260041, Lalb_Chr02g0160241, Lalb_Chr06g0176091, Lalb_Chr01g0002071, Lalb_Chr13g0293181, Lalb_Chr01g0013001, Lalb_Chr12g0210411, Lalb_Chr15g0082591, Lalb_Chr22g0351411, Lalb_Chr14g0373181, Lalb_Chr06g0167021, Lalb_Chr21g0316431

Chromatin organisation > nucleosome remodeling > ALC1 chromatin remodeling complex (1):
Lalb_Chr03g0040101

Chromatin organisation > nucleosome remodeling > ETL1 chromatin remodeling complex (1):
Lalb_Chr10g0095191

Chromatin organisation > nucleosome remodeling > CHD chromatin remodeling activities (8):
Lalb_Chr24g0402041, Lalb_Chr07g0188451, Lalb_Chr23g0268291, Lalb_Chr08g0244361, Lalb_Chr22g0361401, Lalb_Chr12g0209031, Lalb_Chr10g0106381, Lalb_Chr04g0249101

Chromatin organisation > nucleosome remodeling > other chromatin remodeling activities (19):
Lalb_Chr22g0357741, Lalb_Chr02g0143741, Lalb_Chr12g0203051, Lalb_Chr14g0374271, Lalb_Chr05g0218291, Lalb_Chr01g0000141, Lalb_Chr06g0164041, Lalb_Chr22g0355251, Lalb_Chr01g0005161, Lalb_Chr16g0383481, Lalb_Chr05g0210731, Lalb_Chr06g0168221, Lalb_Chr02g0152571, Lalb_Chr13g0299021, Lalb_Chr21g0307081, Lalb_Chr15g0089931, Lalb_Chr04g0264091, Lalb_Chr17g0344711, Lalb_Chr01g0005721
